IMP biosynthesis via de novo pathway in Hansschlegelia quercus

Class: Purine metabolism. Proteins placed by automatic annotation (unreviewed entries).

Sub-pathway: IMP from 5-formamido-1-(5-phospho-D-ribosyl)imidazole-4-carboxamide
Step 1 of 1: IMP cyclohydrolase (EC 3.5.4.10); phosphoribosylaminoimidazolecarboxamide formyltransferase (EC 2.1.2.3). Genes: purH (EYR15_08450, A0A4V2JE46)
  IMP + H2O = 5-formamido-1-(5-phospho-D-ribosyl)imidazole-4-carboxamide [RHEA:18445]
  (6R)-10-formyltetrahydrofolate + 5-amino-1-(5-phospho-beta-D-ribosyl)imidazole-4-carboxamide = 5-formamido-1-(5-phospho-D-ribosyl)imidazole-4-carboxamide + (6S)-5,6,7,8-tetrahydrofolate [RHEA:22192]

Sub-pathway: N(1)-(5-phospho-D-ribosyl)glycinamide from 5-phospho-alpha-D-ribose 1-diphosphate
Step 1 of 2: amidophosphoribosyltransferase (EC 2.4.2.14). Genes: purF (EYR15_04855, A0A4V2JE78)
  5-phospho-beta-D-ribosylamine + L-glutamate + diphosphate = 5-phospho-alpha-D-ribose 1-diphosphate + L-glutamine + H2O [RHEA:14905]
Step 2 of 2: phosphoribosylamine--glycine ligase (EC 6.3.4.13). Genes: purD (EYR15_03155, A0A4Q9GSI6)
  5-phospho-beta-D-ribosylamine + glycine + ATP = N(1)-(5-phospho-beta-D-ribosyl)glycinamide + ADP + phosphate + H(+) [RHEA:17453]

Sub-pathway: N(2)-formyl-N(1)-(5-phospho-D-ribosyl)glycinamide from N(1)-(5-phospho-D-ribosyl)glycinamide (10-formyl THF route)
Step 1 of 1: phosphoribosylglycinamide formyltransferase 1 (EC 2.1.2.2). Genes: purN (EYR15_05270, A0A4Q9GMA2)
  N(1)-(5-phospho-beta-D-ribosyl)glycinamide + (6R)-10-formyltetrahydrofolate = N(2)-formyl-N(1)-(5-phospho-beta-D-ribosyl)glycinamide + (6S)-5,6,7,8-tetrahydrofolate + H(+) [RHEA:15053]

Sub-pathway: 5-amino-1-(5-phospho-D-ribosyl)imidazole from N(2)-formyl-N(1)-(5-phospho-D-ribosyl)glycinamide
Step 1 of 2: phosphoribosylformylglycinamidine synthase (EC 6.3.5.3). Genes: purS (EYR15_10040, A0A4Q9GJB8), purL (EYR15_10010, A0A4Q9GJT7)
  N(2)-formyl-N(1)-(5-phospho-beta-D-ribosyl)glycinamide + L-glutamine + ATP + H2O = 2-formamido-N(1)-(5-O-phospho-beta-D-ribosyl)acetamidine + L-glutamate + ADP + phosphate + H(+) [RHEA:17129]
Step 1 of 2: phosphoribosylformylglycinamidine synthase (EC 6.3.5.3); glutaminase (EC 3.5.1.2). Genes: purQ (EYR15_10020, A0A4Q9GP59)
  N(2)-formyl-N(1)-(5-phospho-beta-D-ribosyl)glycinamide + L-glutamine + ATP + H2O = 2-formamido-N(1)-(5-O-phospho-beta-D-ribosyl)acetamidine + L-glutamate + ADP + phosphate + H(+) [RHEA:17129]
  L-glutamine + H2O = L-glutamate + NH4(+) [RHEA:15889]
Step 2 of 2: phosphoribosylformylglycinamidine cyclo-ligase (EC 6.3.3.1). Genes: purM (EYR15_05275, A0A4V2JE87)
  2-formamido-N(1)-(5-O-phospho-beta-D-ribosyl)acetamidine + ATP = 5-amino-1-(5-phospho-beta-D-ribosyl)imidazole + ADP + phosphate + H(+) [RHEA:23032]

Sub-pathway: 5-amino-1-(5-phospho-D-ribosyl)imidazole-4-carboxylate from 5-amino-1-(5-phospho-D-ribosyl)imidazole (N5-CAIR route)
Step 1 of 2: 5-(carboxyamino)imidazole ribonucleotide synthase (EC 6.3.4.18). Genes: purK (EYR15_10125, A0A4Q9GP74)
  5-amino-1-(5-phospho-beta-D-ribosyl)imidazole + hydrogencarbonate + ATP = 5-carboxyamino-1-(5-phospho-D-ribosyl)imidazole + ADP + phosphate + 2 H(+) [RHEA:19317]
Step 2 of 2: 5-(carboxyamino)imidazole ribonucleotide mutase (EC 5.4.99.18). Genes: purE (EYR15_10130, A0A4Q9GHB0)
  5-carboxyamino-1-(5-phospho-D-ribosyl)imidazole + H(+) = 5-amino-1-(5-phospho-D-ribosyl)imidazole-4-carboxylate [RHEA:13193]

Sub-pathway: 5-amino-1-(5-phospho-D-ribosyl)imidazole-4-carboxamide from 5-amino-1-(5-phospho-D-ribosyl)imidazole-4-carboxylate
Step 1 of 2: phosphoribosylaminoimidazolesuccinocarboxamide synthase (EC 6.3.2.6). Genes: purC (EYR15_10050, A0A4Q9GGV2)
  5-amino-1-(5-phospho-D-ribosyl)imidazole-4-carboxylate + L-aspartate + ATP = (2S)-2-[5-amino-1-(5-phospho-beta-D-ribosyl)imidazole-4-carboxamido]succinate + ADP + phosphate + 2 H(+) [RHEA:22628]
Step 2 of 2: adenylosuccinate lyase (EC 4.3.2.2). Genes: EYR15_09720 (A0A4Q9GJP2)
  N(6)-(1,2-dicarboxyethyl)-AMP = fumarate + AMP [RHEA:16853]
  (2S)-2-[5-amino-1-(5-phospho-beta-D-ribosyl)imidazole-4-carboxamido]succinate = 5-amino-1-(5-phospho-beta-D-ribosyl)imidazole-4-carboxamide + fumarate [RHEA:23920]
